A KEGG organism pathway
Organism: Billgrantia antri (Prokaryotes > Bacteria > other Gammaproteobacteria > Billgrantia)
Genes are placed on KEGG's reference pathway by orthology. The organism may not use every step.

## Reaction sequence 1
1. UDP-glucose => UDP-glucuronate. UDP-glucose + H2O + 2 NAD+ <=> UDP-glucuronate + 2 NADH + 2 H+ (R00286, EC 1.1.1.22). Catalysed by UDPglucose 6-dehydrogenase: HNO53_09290, HNO53_10115, HNO53_15190.
2. UDP-glucuronate <=> UDP-D-galacturonate (R01385, EC 5.1.3.6). Catalysed by UDP-glucuronate 4-epimerase: HNO53_09270.

## Further reactions
- L-Gulonate <=> L-Gulono-1,4-lactone. L-Gulono-1,4-lactone + H2O <=> L-Gulonate (R02933, EC 3.1.1.17). Catalysed by gluconolactonase: HNO53_01490.
- D-Glucuronolactone <=> D-Glucarate. D-Glucuronolactone + NAD+ + 2 H2O <=> D-Glucarate + NADH + H+ (R02957, EC 1.2.1.3). Catalysed by aldehyde dehydrogenase (NAD+): HNO53_09495, HNO53_21125.
- 5-Dehydro-4-deoxy-D-glucarate <=> 2,5-Dioxopentanoate. 5-Dehydro-4-deoxy-D-glucarate <=> 2,5-Dioxopentanoate + H2O + CO2 (R02279, EC 4.2.1.41). Catalysed by 5-dehydro-4-deoxyglucarate dehydratase: kdgD (HNO53_00165).
- 2,5-Dioxopentanoate <=> 2-Oxoglutarate. 2,5-Dioxopentanoate + NADP+ + H2O <=> 2-Oxoglutarate + NADPH + H+ (R00264, EC 1.2.1.26, 1.2.1.3). Catalysed by aldehyde dehydrogenase (NAD+): HNO53_09495, HNO53_21125; 2,5-dioxopentanoate dehydrogenase: HNO53_00205, HNO53_06440, HNO53_06515.
- D-Galacturonate => D-Galactaro-1,5-lactone. D-Galacturonate + NAD+ <=> D-Galactaro-1,5-lactone + NADH + H+ (R10841, EC 1.1.1.203). Catalysed by uronate dehydrogenase: HNO53_00195.
- D-Galactaro-1,5-lactone <=> D-Galactaro-1,4-lactone (R10846, EC 5.4.1.4). Catalysed by D-galactarolactone isomerase: HNO53_00190.
- D-Galactaro-1,4-lactone <=> 5-Dehydro-4-deoxy-D-glucarate (R10847, EC 5.5.1.27). Catalysed by D-galactarolactone cycloisomerase: HNO53_00185.
- L-Arabinonate <=> 2-Dehydro-3-deoxy-L-arabinonate. L-Arabinonate <=> 2-Dehydro-3-deoxy-L-arabinonate + H2O (R02522, EC 4.2.1.25). Catalysed by L-arabonate dehydrase: HNO53_06495.

This pathway is Ascorbate and aldarate metabolism - Billgrantia antri.
KEGG pathway hsv00053
Class: Metabolism > Carbohydrate metabolism

## Modules complete in this genome
- UDP-GlcA/GalA biosynthesis, UDP-Glc => UDP-GlcA => UDP-GalA (M00999)
